Protein homeostasis > ubiquitin-proteasome system > ubiquitin-fold protein conjugation > Cullin-based ubiquitylation complexes > CUL4-DDB1 E3 ubiquitin ligase complexes > substrate adaptor activities
Vaccinium macrocarpon, MapMan bin assignment (PLAZA 5.0)

Identifier: 19.2.2.8.3.4
Parent bin: Protein homeostasis > ubiquitin-proteasome system > ubiquitin-fold protein conjugation > Cullin-based ubiquitylation complexes > CUL4-DDB1 E3 ubiquitin ligase complexes
Child terms with annotated genes: Protein homeostasis > ubiquitin-proteasome system > ubiquitin-fold protein conjugation > Cullin-based ubiquitylation complexes > CUL4-DDB1 E3 ubiquitin ligase complexes > substrate adaptor activities > substrate adaptor (OZS3) (1); Protein homeostasis > ubiquitin-proteasome system > ubiquitin-fold protein conjugation > Cullin-based ubiquitylation complexes > CUL4-DDB1 E3 ubiquitin ligase complexes > substrate adaptor activities > substrate adaptor (ABD1) (3); Protein homeostasis > ubiquitin-proteasome system > ubiquitin-fold protein conjugation > Cullin-based ubiquitylation complexes > CUL4-DDB1 E3 ubiquitin ligase complexes > substrate adaptor activities > substrate adaptor (ASG2) (1); Protein homeostasis > ubiquitin-proteasome system > ubiquitin-fold protein conjugation > Cullin-based ubiquitylation complexes > CUL4-DDB1 E3 ubiquitin ligase complexes > substrate adaptor activities > COP1-SPA substrate adaptor subcomplex (3)

Protein homeostasis > ubiquitin-proteasome system > ubiquitin-fold protein conjugation > Cullin-based ubiquitylation complexes > CUL4-DDB1 E3 ubiquitin ligase complexes > substrate adaptor activities > substrate adaptor (OZS3) (1):
vmacro02713

Protein homeostasis > ubiquitin-proteasome system > ubiquitin-fold protein conjugation > Cullin-based ubiquitylation complexes > CUL4-DDB1 E3 ubiquitin ligase complexes > substrate adaptor activities > substrate adaptor (ABD1) (3):
- vmacro14481
- vmacro17330
- vmacro02295

Protein homeostasis > ubiquitin-proteasome system > ubiquitin-fold protein conjugation > Cullin-based ubiquitylation complexes > CUL4-DDB1 E3 ubiquitin ligase complexes > substrate adaptor activities > substrate adaptor (ASG2) (1):
vmacro21311

Protein homeostasis > ubiquitin-proteasome system > ubiquitin-fold protein conjugation > Cullin-based ubiquitylation complexes > CUL4-DDB1 E3 ubiquitin ligase complexes > substrate adaptor activities > COP1-SPA substrate adaptor subcomplex (3):
vmacro03657, vmacro09368, vmacro11867
